A KEGG organism pathway
Organism: Erwinia amylovora ATCC 49946 (Prokaryotes > Bacteria > Enterobacteria > Erwinia)
Projected from a reference pathway through KEGG orthologs, so not all of it need apply to this organism.

[Genes]
ppiA (EAM_3229): peptidyl-prolyl cis-trans isomerase [K03767; EC 5.2.1.8]

This pathway is Viral life cycle - HIV-1 - Erwinia amylovora ATCC 49946.
KEGG pathway eay03250
Class: Genetic Information Processing > Information processing in viruses
